Phosphatidylethanolamine biosynthesis in Bradyrhizobium commune

Class: Phospholipid metabolism. Proteins placed by automatic annotation (unreviewed entries).

Sub-pathway: phosphatidylethanolamine from CDP-diacylglycerol
Step 2 of 2: phosphatidylserine decarboxylase (EC 4.1.1.65). Genes: psd (IC761_22155, A0A7S9GY47)
  a 1,2-diacyl-sn-glycero-3-phospho-L-serine + H(+) = a 1,2-diacyl-sn-glycero-3-phosphoethanolamine + CO2 [RHEA:20828]

Not placed at a step:
Other members. Genes: psd (IC761_08810, A0A7S9D8W0)
